A KEGG organism pathway
Organism: Yersinia intermedia (Prokaryotes > Bacteria > Enterobacteria > Yersinia)
Genes are placed on KEGG's reference pathway by orthology. The organism may not use every step.

Reaction sequence 1:
Step 1: Phosphatidate => CDP-diacylglycerol. CTP + Phosphatidate <=> Diphosphate + CDP-diacylglycerol (R01799, EC 2.7.7.41). Catalysed by phosphatidate cytidylyltransferase: cdsA (CH53_2726).
Step 2: CDP-diacylglycerol => Phosphatidylserine. CDP-diacylglycerol + L-Serine <=> CMP + Phosphatidylserine (R01800, EC 2.7.8.8). Catalysed by CDP-diacylglycerol---serine O-phosphatidyltransferase: pssA (CH53_2759).
Step 3: Phosphatidylserine => Phosphatidylethanolamine. Phosphatidylserine <=> Phosphatidylethanolamine + CO2 (R02055, EC 4.1.1.65). Catalysed by phosphatidylserine decarboxylase: psd (CH53_1350).

Further reactions:
- 1,2-Diacyl-sn-glycerol => Phosphatidate. ATP + 1,2-Diacyl-sn-glycerol <=> ADP + Phosphatidate (R02240, EC 2.7.1.107). Catalysed by diacylglycerol kinase (ATP): dgkA (CH53_2150).
- Phosphatidylcholine => 1-Acyl-sn-glycero-3-phosphocholine. Phosphatidylcholine + H2O <=> 1-Acyl-sn-glycero-3-phosphocholine + Fatty acid (R01315, EC 3.1.1.4). Catalysed by phospholipase A1/A2: pldA (CH53_2008).
- Phosphatidylcholine => 2-Acyl-sn-glycero-3-phosphocholine. Phosphatidylcholine + H2O <=> 2-Acyl-sn-glycero-3-phosphocholine + Fatty acid (R01316, EC 3.1.1.32). Catalysed by phospholipase A1/A2: pldA.
- sn-Glycero-3-phosphocholine => sn-Glycerol 3-phosphate + Choline. sn-Glycero-3-phosphocholine + H2O <=> Choline + sn-Glycerol 3-phosphate (R01030, EC 3.1.4.46). Catalysed by glycerophosphoryl diester phosphodiesterase: CH53_2014, CH53_2048.
- sn-Glycerol 3-phosphate <=> Glycerone phosphate. sn-Glycerol 3-phosphate + NAD+ <=> Glycerone phosphate + NADH + H+ (R00842, EC 1.1.1.94). Catalysed by glycerol-3-phosphate dehydrogenase (NAD(P)+): CH53_1876.
- 1-Acyl-sn-glycerol 3-phosphate => Phosphatidate. Phosphatidate + CoA <=> 1-Acyl-sn-glycerol 3-phosphate + Acyl-CoA (R02241, EC 2.3.1.51). Catalysed by 1-acyl-sn-glycerol-3-phosphate acyltransferase: plsC (CH53_2362).
- sn-Glycerol 3-phosphate <=> Glycerone phosphate. sn-Glycerol 3-phosphate + NADP+ <=> Glycerone phosphate + NADPH + H+ (R00844, EC 1.1.1.94). Catalysed by glycerol-3-phosphate dehydrogenase (NAD(P)+): CH53_1876.
- sn-Glycerol 3-phosphate <=> Glycerone phosphate. sn-Glycerol 3-phosphate + FAD <=> Glycerone phosphate + FADH2 (R00848, EC 1.1.5.3). Catalysed by glycerol-3-phosphate dehydrogenase: CH53_1575, glpA (CH53_2016); glycerol-3-phosphate dehydrogenase subunit B: glpB (CH53_2017); glycerol-3-phosphate dehydrogenase subunit C: glpC (CH53_2018).
- sn-Glycerol 3-phosphate => 1-Acyl-sn-glycerol 3-phosphate. sn-Glycerol 3-phosphate + Acyl-CoA <=> 1-Acyl-sn-glycerol 3-phosphate + CoA (R00851, EC 2.3.1.15). Catalysed by glycerol-3-phosphate O-acyltransferase: plsB (CH53_2149).
- sn-Glycerol 3-phosphate => 1-Acyl-sn-glycerol 3-phosphate. Acyl phosphate + sn-Glycerol 3-phosphate <=> 1-Acyl-sn-glycerol 3-phosphate + Orthophosphate (R12241, EC 2.3.1.275). Catalysed by acyl phosphate:glycerol-3-phosphate acyltransferase: plsY (CH53_2329).
- Phosphatidylserine => 2-Acyl-sn-glycero-3-phosphoserine. Phosphatidylserine + H2O <=> 2-Acyl-sn-glycero-3-phosphoserine + Fatty acid (R04034, EC 3.1.1.32). Catalysed by phospholipase A1/A2: pldA.
- Ethanolamine <=> Acetaldehyde. Ethanolamine <=> Acetaldehyde + Ammonia (R00749, EC 4.3.1.7). Catalysed by ethanolamine ammonia-lyase large subunit: CH53_2420, eutB (CH53_2518); ethanolamine ammonia-lyase small subunit: CH53_2421, eutC (CH53_2519); ethanolamine utilization protein EutA: CH53_2517.
- Phosphatidylethanolamine => 1-Acyl-sn-glycero-3-phosphoethanolamine. Phosphatidylethanolamine + H2O <=> 1-Acyl-sn-glycero-3-phosphoethanolamine + Fatty acid (R02053, EC 3.1.1.4). Catalysed by phospholipase A1/A2: pldA.
- sn-Glycero-3-phosphoethanolamine => Ethanolamine + sn-Glycerol 3-phosphate. sn-Glycero-3-phosphoethanolamine + H2O <=> Ethanolamine + sn-Glycerol 3-phosphate (R01470, EC 3.1.4.46). Catalysed by glycerophosphoryl diester phosphodiesterase: CH53_2014, CH53_2048.
- Phosphatidylethanolamine => 2-Acyl-sn-glycero-3-phosphoethanolamine. Phosphatidylethanolamine + H2O <=> 2-Acyl-sn-glycero-3-phosphoethanolamine + Fatty acid (R02054, EC 3.1.1.32). Catalysed by phospholipase A1/A2: pldA.
- 2-Acyl-sn-glycero-3-phosphoethanolamine => Phosphatidylethanolamine. Acyl-[acyl-carrier protein] + 2-Acyl-sn-glycero-3-phosphoethanolamine <=> Acyl-carrier protein + Phosphatidylethanolamine (R04864, EC 2.3.1.40). Catalysed by acyl-[acyl-carrier-protein]-phospholipid O-acyltransferase / long-chain-fatty-acid--[acyl-carrier-protein] ligase: CH53_2678.
- CDP-diacylglycerol => Phosphatidate. CDP-diacylglycerol + H2O <=> CMP + Phosphatidate (R01797, EC 3.6.1.26). Catalysed by CDP-diacylglycerol pyrophosphatase: CH53_1617.
- CDP-diacylglycerol => Phosphatidylglycerophosphate. CDP-diacylglycerol + sn-Glycerol 3-phosphate <=> CMP + Phosphatidylglycerophosphate (R01801, EC 2.7.8.5). Catalysed by CDP-diacylglycerol---glycerol-3-phosphate 3-phosphatidyltransferase: pgsA (CH53_3622).
- Phosphatidylglycerophosphate => Phosphatidylglycerol. Phosphatidylglycerophosphate + H2O <=> Phosphatidylglycerol + Orthophosphate (R02029, EC 3.1.3.27). Catalysed by phosphatidylglycerophosphatase A: pgpA (CH53_2842); phosphatidylglycerophosphatase B: CH53_3913; phosphatidylglycerophosphatase C: CH53_672.
- Phosphatidylglycerol => Cardiolipin. 2 Phosphatidylglycerol <=> Cardiolipin + Glycerol (R07390, EC 2.7.8.-). Catalysed by cardiolipin synthase A/B: cls (CH53_3881).

Other genes on the map:
- CH53_2012: prolyl oligopeptidase family protein [K01048; EC 3.1.1.5]

The pathway described above: Glycerophospholipid metabolism - Yersinia intermedia
KEGG pathway yin00564
Class: Metabolism > Lipid metabolism

Modules complete in this genome:
- Phosphatidylethanolamine (PE) biosynthesis, PA => PS => PE (M00093)
